Organism: Terasakiispira papahanaumokuakeensis. Proteins placed by automatic annotation (unreviewed entries).

Sub-pathway: alpha-ribazole from 5,6-dimethylbenzimidazole
Step 1 of 2: nicotinate-nucleotide--dimethylbenzimidazole phosphoribosyltransferase (EC 2.4.2.21). Genes: cobT (BFW38_14835, A0A1E2VEV1)
  5,6-dimethylbenzimidazole + nicotinate beta-D-ribonucleotide = alpha-ribazole 5'-phosphate + nicotinate + H(+) [RHEA:11196]

Pathway: alpha-ribazole biosynthesis (nucleoside biosynthesis) in Terasakiispira papahanaumokuakeensis.
